# Gclc
Organism: Rattus norvegicus (translated from human by orthology)
Evidence: text mining, prediction, high-throughput screens or automatic expansion of pathway diagrams; not curated as such by hand
Identifier: P19468
Protein name: Glutamate--cysteine ligase catalytic subunit

Text-mined or predicted regulation:
1. Esr1 induces transcription of Gclc [ExTRI, PAZAR, DoRothEA confidence D; PMID 16549430, 23133636]
2. Nrf1 induces transcription of Gclc [ExTRI, GEREDB, ReMap, DoRothEA confidence D; PMID 11342101, 15988009]
3. A6K1A9 induces transcription of Gclc [ExTRI; PMID 7915005]
4. Esr2 induces transcription of Gclc [ExTRI; PMID 16549430]
5. Myc (Myc proto-oncogene protein) induces transcription of Gclc [ExTRI, RegNetwork, TRED, DoRothEA confidence D; PMID 16483932]
6. Nkrf induces transcription of Gclc [ExTRI; PMID 19282378]
7. Smad3 (SMAD family member 3) represses transcription of Gclc [TFactS, DoRothEA confidence D; PMID 15629866]
8. Transcription factors without a cited paper, each regulates transcription of Gclc: A0A0G2JXN7, Batf, Bcl11a, Ebf1, Ep300, Mef2a, Mef2c, Tbp [ENCODE-distal]; A0A0G2K7Q3, A0A8I5ZJF5, A0A8I5ZRK7, A6HID6, A6JMJ5, A6K2T4, A6KCI3, Creb1, Elf3, Foxo1, Meis2, Nr1h2, Nr3c1, Nr4a1, Pgr, Prdm1, Sox6, Znf750 [ReMap, DoRothEA confidence D]; A0A8I5ZMQ8, E2f4, Ets1, Fos, Foxa1, Foxp1, Gata3, Mitf, Tfap2c, Zfp263 [PAZAR, DoRothEA confidence D]; A6JIQ4 [ENCODE-distal, ReMap, DoRothEA confidence D]; A6JL80, Hnf4a [PAZAR, ReMap, DoRothEA confidence B]; Gata1 [HOCOMOCO, ReMap, DoRothEA confidence C]; Spi1 [ENCODE-distal, PAZAR, DoRothEA confidence D]